Non-phosphorylated Entner-Doudoroff pathway in Occultella kanbiaonis HY044

Genome GCF_009708215.1 (Actinomycetota); 9 of 11 orthologous groups present.

- Gdh, Glucose 1-dehydrogenase (COG1063; EC 1.1.1.47): GKS42_RS02510 (WP_154792411.1, 334 aa), GKS42_RS03550 (WP_154792594.1, 348 aa), GKS42_RS04160 (WP_174791033.1, 345 aa), GKS42_RS06645 (WP_154793120.1, 405 aa), GKS42_RS08835 (WP_232847985.1, 346 aa), GKS42_RS11670 (WP_154793971.1, 397 aa), GKS42_RS22540 (WP_232847803.1, 329 aa), GKS42_RS22625 (WP_154795876.1, 351 aa), GKS42_RS23385 (WP_174791111.1, 349 aa), GKS42_RS23905 (WP_154796102.1, 350 aa)
  (1) D-glucose + NADP(+) = D-glucono-1,5-lactone + NADPH + H(+). (2) D-glucose + NAD(+) = D-glucono-1,5-lactone + NADH + H(+)
- Gld, Glucose 1-dehydrogenase (COG2303; EC 1.1.5.9): GKS42_RS09600 (WP_168217796.1, 678 aa)
  a quinone + D-glucose = D-glucono-1,5-lactone + a quinol
- Gnl, Gluconolactonase (COG3386; EC 3.1.1.17): GKS42_RS12035 (WP_210769363.1, 321 aa), GKS42_RS18470 (WP_154795155.1, 282 aa), GKS42_RS21250 (WP_210769237.1, 296 aa)
  D-glucono-1,5-lactone + H2O = D-gluconate + H(+)
- GntF, Gluconate kinase (COG1070; EC 2.7.1.12): GKS42_RS04775 (WP_154792814.1, 481 aa), GKS42_RS14675 (WP_154794503.1, 468 aa), GKS42_RS16010 (WP_154794736.1, 523 aa), GKS42_RS22345 (WP_154795827.1, 497 aa), GKS42_RS23330 (WP_154795996.1, 495 aa)
  D-gluconate + ATP = 6-phospho-D-gluconate + ADP + H(+)
- Gad, Gluconate dehydratase (COG4948; EC 4.2.1.39): GKS42_RS00360 (WP_154792026.1, 426 aa), GKS42_RS01555 (WP_154792247.1, 369 aa), GKS42_RS02050 (WP_154792331.1, 406 aa), GKS42_RS02425 (WP_154792395.1, 360 aa), GKS42_RS02435 (WP_154792397.1, 349 aa), GKS42_RS02520 (WP_154792413.1, 443 aa), GKS42_RS03010 (WP_154792503.1, 382 aa), GKS42_RS03145 (WP_154792525.1, 386 aa), GKS42_RS05010 (WP_154792853.1, 330 aa), GKS42_RS09510 (WP_232847993.1, 385 aa), GKS42_RS10490 (WP_154796654.1, 433 aa), GKS42_RS11605 (WP_154793959.1, 424 aa), GKS42_RS11915 (WP_154794017.1, 399 aa), GKS42_RS14595 (WP_154794487.1, 394 aa), GKS42_RS18490 (WP_154795159.1, 424 aa), GKS42_RS18670 (WP_232847738.1, 411 aa), GKS42_RS21235 (WP_154795637.1, 371 aa), GKS42_RS21245 (WP_154795639.1, 394 aa), GKS42_RS24555 (WP_207632327.1, 394 aa)
  D-gluconate = 2-dehydro-3-deoxy-D-gluconate + H2O
- CutA, Glyceraldehyde dehydrogenase large chain (COG1529; EC 1.2.99.8): GKS42_RS11860 (WP_154794006.1, 749 aa)
  D-glyceraldehyde + A + H2O = (R)-glycerate + AH2 + H(+)
- CutB, Glyceraldehyde dehydrogenase medium chain (COG1319; EC 1.2.99.8): GKS42_RS11870 (WP_154794008.1, 301 aa)
  D-glyceraldehyde + A + H2O = (R)-glycerate + AH2 + H(+)
- CutC, Glyceraldehyde dehydrogenase small chain (COG2080; EC 1.2.99.8): GKS42_RS11865 (WP_154794007.1, 156 aa)
  D-glyceraldehyde + A + H2O = (R)-glycerate + AH2 + H(+)
- GarK, Glycerate 2-kinase (COG1929; EC 2.7.1.165): GKS42_RS14010 (WP_154794379.1, 444 aa), GKS42_RS17350 (WP_154794967.1, 394 aa)
  (R)-glycerate + ATP = (2R)-2-phosphoglycerate + ADP + H(+)
Not found in this genome: GntK (COG3265), GckA (COG2379)
